# Glutathione metabolism - Equus asinus (ass)
KEGG pathway eai00480
Organism: Equus asinus (ass) (Eukaryotes > Animals > Mammals > Perissodactyla)
Derived from the reference map by orthology, which does not show that the pathway is active here.
Class: Metabolism > Metabolism of other amino acids

Glutathione biosynthesis, glutamate => glutathione (module M00118, complete in this genome):
Step 1: L-Glutamate => gamma-L-Glutamyl-L-cysteine. ATP + L-Glutamate + L-Cysteine <=> ADP + Orthophosphate + gamma-L-Glutamyl-L-cysteine (R00894, EC 6.3.2.2). Catalysed by glutamate---cysteine ligase catalytic subunit: GCLC (106845572); glutamate---cysteine ligase regulatory subunit: GCLM (106828091).
Step 2: gamma-L-Glutamyl-L-cysteine => Glutathione. ATP + gamma-L-Glutamyl-L-cysteine + Glycine <=> ADP + Orthophosphate + Glutathione (R00497, EC 6.3.2.3). Catalysed by glutathione synthase: GSS (106837267).

Further reactions:
  gamma-L-Glutamyl-L-cysteine => L-Cysteine + 5-Oxoproline. gamma-L-Glutamyl-L-cysteine <=> 5-Oxoproline + L-Cysteine (R02743, EC 4.3.2.9). Catalysed by gamma-glutamylcyclotransferase: GGCT (106831060).
  5-Oxoproline => L-Glutamate. ATP + 5-Oxoproline + 2 H2O <=> ADP + Orthophosphate + L-Glutamate (R00251, EC 3.5.2.9). Catalysed by 5-oxoprolinase (ATP-hydrolysing): OPLAH (106841869).
  NADPH + Glutathione disulfide => NADP+ + Glutathione. 2 Glutathione + NADP+ <=> Glutathione disulfide + NADPH + H+ (R00115, EC 1.8.1.7). Catalysed by glutathione reductase (NADPH): GSR (106824458).
  Glutathione => Glutathione disulfide. Hydrogen peroxide + 2 Glutathione <=> Glutathione disulfide + 2 H2O (R00274, EC 1.11.1.9). Catalysed by glutathione peroxidase: GPX6 (106823163), 106823165, GPX3 (106826858), GPX1 (106830689), GPX7 (106833174), 106841227, GPX8 (106843355), GPX2 (106844891).
  Glutathione => Cys-Gly + L-Glutamate. Glutathione + H2O <=> Cys-Gly + L-Glutamate (R00494, EC 3.4.19.13). Catalysed by gamma-glutamyltranspeptidase / glutathione hydrolase: GGT6 (106825692), GGT7 (106837265); gamma-glutamyltranspeptidase / glutathione hydrolase / leukotriene-C4 hydrolase: GGT5 (106847124), GGT1 (106847125).
  Cys-Gly => Glycine + L-Cysteine. Cys-Gly + H2O <=> L-Cysteine + Glycine (R00899, EC 3.4.11.1, 3.4.11.2). Catalysed by aminopeptidase N: 106831985, 123281652; cytosol aminopeptidase: LAP3 (106829598).
  Glutathione + L-Amino acid => (5-L-Glutamyl)-L-amino acid + Cys-Gly. Glutathione + L-Amino acid <=> Cys-Gly + (5-L-Glutamyl)-L-amino acid (R01262, EC 2.3.2.2). Catalysed by gamma-glutamyltranspeptidase / glutathione hydrolase: GGT6, GGT7; gamma-glutamyltranspeptidase / glutathione hydrolase / leukotriene-C4 hydrolase: GGT5, GGT1.
  (5-L-Glutamyl)-L-amino acid <=> 5-Oxoproline + L-Amino acid (R03749, EC 4.3.2.9). Catalysed by gamma-glutamylcyclotransferase: GGCT.
  Glutathione => Glutathione disulfide. Insulin + 2 Glutathione <=> Reduced insulin + Glutathione disulfide (R02824, EC 1.8.4.2). Catalysed by protein-disulfide reductase (glutathione): TXNDC12 (106826060).
  Glutathione => Glutathione disulfide. Lipid hydroperoxide + 2 Glutathione <=> Lipid + Glutathione disulfide + 2 H2O (R03167, EC 1.11.1.12). Catalysed by phospholipid-hydroperoxide glutathione peroxidase: GPX4 (106834230).
  RX + Glutathione => R-S-Glutathione. RX + Glutathione <=> Halide + R-S-Glutathione (R03522, EC 2.5.1.18). Catalysed by glutathione S-transferase: 106824241, 106824251, 106827032, GSTM4 (106827354), 106827366, 106827367, GSTM3 (106827410), MGST3 (106831129), GSTO2 (106833484), GSTO1 (106833499), MGST2 (106838858), 106845581, GSTA4 (106845583), 106845585, 106845586, MGST1 (106846960), 106847117, 106847146, 123275597, 123287744, 123288362; prostaglandin-H2 D-isomerase / glutathione transferase: HPGDS (106829529); glutathione S-transferase kappa 1: GSTK1 (106833851); glutathione S-transferase P: 106833486, GSTP1 (106833487); glutathione transferase: LANCL1 (106848052).
  R-S-Glutathione => R-S-Cysteinylglycine + L-Glutamate. R-S-Glutathione + H2O <=> R-S-Cysteinylglycine + L-Glutamate (R03916, EC 2.3.2.2). Catalysed by gamma-glutamyltranspeptidase / glutathione hydrolase: GGT6, GGT7; gamma-glutamyltranspeptidase / glutathione hydrolase / leukotriene-C4 hydrolase: GGT5, GGT1.
  R-S-Cysteinylglycine => S-Substituted L-cysteine + Glycine. R-S-Cysteinylglycine + H2O <=> S-Substituted L-cysteine + Glycine (R04951, EC 3.4.11.1, 3.4.11.2). Catalysed by aminopeptidase N: 106831985, 123281652; cytosol aminopeptidase: LAP3.
  S-Substituted L-cysteine + Acetyl-CoA => S-Substituted N-acetyl-L-cysteine. Acetyl-CoA + S-Substituted L-cysteine <=> CoA + S-Substituted N-acetyl-L-cysteine (R04950, EC 2.3.1.80). Catalysed by N-acetyltransferase 8: 106828286, NAT8 (106828287).
  Glutathione => Glutathione disulfide. Protein dithiol + Glutathione disulfide <=> Protein disulfide + 2 Glutathione (R03915, EC 1.8.4.2). Catalysed by protein-disulfide reductase (glutathione): TXNDC12.
  Glutathione <=> Cys-Gly + 5-Oxoproline (R11861, EC 4.3.2.7). Catalysed by glutathione-specific gamma-glutamylcyclotransferase: CHAC2 (106832285), CHAC1 (106841367).
  Glutathione => Glutathione disulfide. 2 Glutathione + ROOH <=> Glutathione disulfide + H2O + ROH (R12578, EC 1.11.1.27). Catalysed by peroxiredoxin 6: 106824039, PRDX6 (106838672).
  Spermidine => Spermine. S-Adenosylmethioninamine + Spermidine <=> 5'-Methylthioadenosine + Spermine (R02869, EC 2.5.1.22). Catalysed by spermine synthase: SMS (106835513).
  Tryparedoxin => Tryparedoxin disulfide. 2'-Deoxyribonucleoside diphosphate + Tryparedoxin disulfide + H2O <=> Ribonucleoside diphosphate + Tryparedoxin (R08363, EC 1.17.4.1). Catalysed by ribonucleoside-diphosphate reductase subunit M1: RRM1 (106831641); ribonucleoside-diphosphate reductase subunit M2: RRM2B (106823043), RRM2 (106847469).
  Trypanothione => Trypanothione disulfide. 2'-Deoxyribonucleoside diphosphate + Trypanothione disulfide + H2O <=> Ribonucleoside diphosphate + Trypanothione (R08364, EC 1.17.4.1). Catalysed by ribonucleoside-diphosphate reductase subunit M1: RRM1; ribonucleoside-diphosphate reductase subunit M2: RRM2B, RRM2.
  NADP+ => NADPH. Isocitrate + NADP+ <=> 2-Oxoglutarate + CO2 + NADPH + H+ (R00267, EC 1.1.1.42). Catalysed by isocitrate dehydrogenase: IDH1 (106828170), IDH2 (106832034).
  NADP+ => NADPH. 6-Phospho-D-gluconate + NADP+ <=> D-Ribulose 5-phosphate + CO2 + NADPH + H+ (R01528, EC 1.1.1.44). Catalysed by 6-phosphogluconate dehydrogenase: PGD (106836687).
  NADP+ => NADPH. beta-D-Glucose 6-phosphate + NADP+ <=> D-Glucono-1,5-lactone 6-phosphate + NADPH + H+ (R02736, EC 1.1.1.363, 1.1.1.49). Catalysed by glucose-6-phosphate 1-dehydrogenase: G6PD (106826649).
  L-Ornithine => Putrescine. L-Ornithine <=> Putrescine + CO2 (R00670, EC 4.1.1.17). Catalysed by ornithine decarboxylase: 106822691, ODC1 (106846048).
  Putrescine => Spermidine. S-Adenosylmethioninamine + Putrescine <=> 5'-Methylthioadenosine + Spermidine (R01920, EC 2.5.1.16). Catalysed by spermidine synthase: SRM (106836679).
  Cadaverine => Aminopropylcadaverine. S-Adenosylmethioninamine + Cadaverine <=> 5'-Methylthioadenosine + Aminopropylcadaverine (R08359, EC 2.5.1.16). Catalysed by spermidine synthase: SRM.

Modules complete in this genome:
  Glutathione biosynthesis, glutamate => glutathione (M00118)
